Phosphatidylglycerol biosynthesis in Solibaculum mannosilyticum

Class: Phospholipid metabolism. Proteins placed by automatic annotation (unreviewed entries).

Sub-pathway: phosphatidylglycerol from CDP-diacylglycerol
Step 1 of 2: CDP-diacylglycerol--glycerol-3-phosphate 1-phosphatidyltransferase (EC 2.7.8.5). Genes: pgsA_1 (C12CBH8_01490, A0A7I8CYF5), pgsA_2 (C12CBH8_21520, A0A7I8D8I5)
  a CDP-1,2-diacyl-sn-glycerol + sn-glycerol 3-phosphate = a 1,2-diacyl-sn-glycero-3-phospho-(1'-sn-glycero-3'-phosphate) + CMP + H(+) [RHEA:12593]
